tRNA modification in Flagellatimonas centrodinii R2A-3

Genome GCF_016918765.2 (Gammaproteobacteria); 38 of 67 orthologous groups present.

- DusA, tRNA-dihydrouridine synthase (COG0042; EC 1.3.1.91): JN531_RS09675 (WP_228348668.1, 326 aa), JN531_RS15180 (WP_228349693.1, 333 aa)
- MiaA, tRNA A37 N6-isopentenylltransferase MiaA (COG0324; EC 2.5.1.75): JN531_RS11570 (WP_228349020.1, 318 aa)
- MiaB, tRNA A37 methylthiotransferase MiaB (COG0621; EC 2.8.4.3): JN531_RS02740 (WP_228347324.1, 443 aa), JN531_RS09265 (WP_228348587.1, 450 aa)
- TsaB, tRNA A37 threonylcarbamoyladenosine modification protein TsaB (COG1214): JN531_RS11805 (WP_228349061.1, 245 aa)
- TsaC, tRNA A37 threonylcarbamoyladenosine synthetase subunit TsaC/SUA5/YrdC (COG0009; EC 2.7.7.87): JN531_RS08165 (WP_228348374.1, 189 aa), JN531_RS12475 (WP_228349188.1, 208 aa)
- TsaD, tRNA A37 threonylcarbamoyltransferase TsaD (COG0533; EC 2.3.1.234): JN531_RS07345 (WP_228348215.1, 339 aa)
- TsaE, tRNA A37 threonylcarbamoyladenosine biosynthesis protein TsaE (COG0802): JN531_RS11550 (WP_228349016.1, 160 aa)
- TcdA, tRNA A37 threonylcarbamoyladenosine dehydratase (COG1179): JN531_RS16610 (WP_228350020.1, 285 aa)
- TrmB, tRNA G46 N7-methylase TrmB (COG0220; EC 2.1.1.33): JN531_RS05165 (WP_228347792.1, 228 aa)
- TrmD, tRNA G37 N-methylase TrmD (COG0336; EC 2.1.1.228): JN531_RS13800 (WP_228349439.1, 249 aa)
- MnmA, tRNA U34 2-thiouridine synthase MnmA/TrmU, contains the PP-loop ATPase domain (COG0482; EC 2.8.1.13): JN531_RS14190 (WP_228349515.1, 368 aa)
- MnmC, tRNA U34 5-methylaminomethyl-2-thiouridine-forming methyltransferase MnmC (COG4121; EC 2.1.1.61): JN531_RS01120 (WP_228347014.1, 588 aa)
- MnmE, tRNA U34 5-carboxymethylaminomethyl modifying GTPase MnmE/TrmE (COG0486): JN531_RS08045 (WP_228348350.1, 449 aa)
- MnmG, tRNA U34 5-carboxymethylaminomethyl modifying enzyme MnmG/GidA (COG0445): JN531_RS08550 (WP_228348448.1, 614 aa)
- PcnB, tRNA nucleotidyltransferase/poly(A) polymerase (COG0617; EC 2.7.7.72): JN531_RS08195 (WP_228348380.1, 419 aa), JN531_RS11490 (WP_228349004.1, 433 aa)
- QueA, S-adenosylmethionine:tRNA-ribosyltransferase-isomerase (queuine synthetase) (COG0809; EC 2.4.99.17): JN531_RS00315 (WP_228346866.1, 344 aa)
- QueC, 7-cyano-7-deazaguanine synthase (queuosine biosynthesis) (COG0603; EC 6.3.4.20): JN531_RS15390 (WP_228349733.1, 225 aa)
- QueD, 6-pyruvoyl-tetrahydropterin synthase (COG0720; EC 4.1.2.50): JN531_RS01835 (WP_228347152.1, 280 aa)
- QueE, 7-carboxy-7-deazaguanine synthase NrdG/QueE (COG0602; EC:4.3.99.3): JN531_RS15395 (WP_228349734.1, 215 aa)
- QueFC, NADPH-dependent 7-cyano-7-deazaguanine reductase QueF, C-terminal domain (COG0780; EC 1.7.1.13): JN531_RS12425 (WP_228349178.1, 141 aa)
- QueG, Epoxyqueuosine reductase QueG (queuosine biosynthesis) (COG1600; EC 1.17.99.6): JN531_RS11540 (WP_228349014.1, 369 aa)
- SpoU, tRNA G18 (ribose-2'-O)-methylase SpoU (COG0566; EC 2.1.1.34): JN531_RS11630 (WP_228349031.1, 255 aa)
- TadA, tRNA(Arg) A34 adenosine deaminase TadA (COG0590; EC 3.5.4.33): JN531_RS00180 (WP_228346841.1, 152 aa)
- RluF, tRNA(Tyr)-35 pseudouridylate synthase RluF (COG1187): JN531_RS14040 (WP_239795310.1, 273 aa), JN531_RS15345 (WP_228349725.1, 315 aa)
- Tgt, Queuine/archaeosine tRNA-ribosyltransferase (COG0343; EC 2.4.2.29): JN531_RS00305 (WP_228346864.1, 379 aa)
- TilS, tRNA(Ile)-lysidine synthase TilS/MesJ or tRNA-C32 2-thiocytidine synthase TtcA (COG0037; EC 6.3.4.19;EC 2.8.1.-): JN531_RS02280 (WP_239795335.1, 289 aa), JN531_RS13610 (WP_228349403.1, 419 aa)
- Trm4, tRNA-C34 or C48 C5-methylase Trm4/Trm9 (COG0144; EC:2.1.1.229;EC 2.1.1.-): JN531_RS03175 (WP_228347409.1, 390 aa), JN531_RS08110 (WP_228348363.1, 434 aa)
- Trm7, tRNA-C32/G34 (ribose-2'-O)-methylase Trm7 (COG0293; EC 2.1.1.205): JN531_RS12005 (WP_228349098.1, 209 aa)
- TrmA, tRNA/tmRNA/rRNA uracil-C5-methylase, TrmA/RlmC/RlmD family (COG2265; EC 2.1.1.35;EC 2.1.1.189;EC 2.1.1.190): JN531_RS15875 (WP_228349829.1, 439 aa)
- TrmJ, tRNA-C32,U32 (ribose-2'-O)-methylase TrmJ or a related methyltransferase (COG0565; EC 2.1.1.200): JN531_RS10805 (WP_228348878.1, 256 aa)
- Dcm, tRNA-C38 C5-methylase DNMT2/TRDMT1 (COG0270; EC 2.1.1.204): JN531_RS03925 (WP_228347549.1, 594 aa), JN531_RS12090 (WP_228349113.1, 85 aa)
- CmoM, tRNA-U34 5-carboxymethoxyuridine methylase CmoM (COG2227; EC:2.1.1.-): JN531_RS15325 (WP_228349721.1, 235 aa)
- TapT, tRNA-U47 aminocarboxypropyltransferase TapT (COG1187; EC:2.5.1.25): JN531_RS14040 (WP_239795310.1, 273 aa), JN531_RS15345 (WP_228349725.1, 315 aa)
- TrmL, tRNA(Leu) C34 or U34 (ribose-2'-O)-methylase TrmL, contains SPOUT domain (COG0219; EC 2.1.1.207): JN531_RS08750 (WP_301334926.1, 155 aa)
- Trm14, tRNA-G6 N2-methylase Trm14 (COG0116; EC 2.1.1.256): JN531_RS01115 (WP_228347013.1, 732 aa)
- TruA, tRNA-U38,U39,U40 pseudouridine synthase TruA (COG0101; EC 5.4.99.12): JN531_RS14880 (WP_228349635.1, 264 aa)
- TruB, tRNA-U55 pseudouridine synthase TruB (COG0130; EC 5.4.99.25): JN531_RS12380 (WP_228349169.1, 306 aa)
- TruD, tRNA(Glu) U13 pseudouridine synthase TruD (COG0585; EC 5.4.99.27): JN531_RS04550 (WP_228347673.1, 344 aa)
Not found in this genome: MiaE (COG4445), Bud32 (COG3642), Pcc1 (COG2892), Trm11 (COG1041), CCA1 (COG1746), Cgi121 (COG1617), Gcd14 (COG2519), Pus10 (COG1258), SEN2 (COG1676), SelU (COG2603), Tan1 (COG1818), Thg1 (COG4021), TiaS (COG1571), TmcA (COG1444), TmcAL (COG1323), Trl1 (COG5324), Trm5 (COG2520), TrmFO (COG1206), CmoB (COG0500), TrmK (COG2384), TrmN6 (COG4123), TrmO (COG1720), TrmR (COG4122), TrmY (COG1901), Trm1 (COG1867), Trm10 (COG2419), Tyw1 (COG0731), Tyw3 (COG1590),  (COG2117)
